Polypeptide chain elongation in Labedaea rhizosphaerae

Class: Protein biosynthesis. Proteins placed by automatic annotation (unreviewed entries).

Other members. Genes: efp (EV186_1021063, A0A4R6SHB8)
